Organism: Davidia involucrata
Source: MapMan bin assignment (PLAZA 5.0)

Genes assigned to this bin (1):
- Dinv11873

MapMan bin: Cell cycle organisation > DNA replication > maturation > ribonuclease H2 complex > subunit C
Identifier: 13.2.4.1.3
Parent bin: Cell cycle organisation > DNA replication > maturation > ribonuclease H2 complex
